Escherichia coli K-12 ER3454

Carbohydrate-active enzymes of this genome, by CAZy family (locus or protein name [GenBank protein]).
Taxonomy ID: 83333
Lineage: cellular organisms; Bacteria; Pseudomonadati; Pseudomonadota; Gammaproteobacteria; Enterobacterales; Enterobacteriaceae; Escherichia; Escherichia coli
Glycoside Hydrolases (GH) in 44 proteins; GlycosylTransferases (GT) in 41 proteins; Carbohydrate Esterases (CE) in 5 proteins; Carbohydrate-Binding Modules (CBM) in 10 proteins

GH1 (3): SH05_17835 [AKD63279.1]; SH05_00100 [AKD58953.1]; SH05_18785 [AKD63285.1]
GH2 (2): SH05_12175 [AKD61161.1]; SH05_19675 (EbgA) [AKD62532.1]
GH3 (2): SH05_14840 [AKD61650.1]; SH05_09475 [AKD60660.1]
GH4 (3): SH05_22810 (fragment) [AKD63123.1]; SH05_02170 [AKD59318.1]; SH05_12785 [AKD61274.1]
GH8 (1): SH05_21960 [AKD62961.1]
GH13 (4): SH05_02790 [AKD59434.1]; SH05_10575 [AKD60861.1]; SH05_22205 (MalS) [AKD63006.1]; SH05_13800 [AKD61464.1]
GH23 (4): SH05_17020 [AKD62062.1]; SH05_19090 (MltC) [AKD62428.1]; SH05_03675 [AKD59591.1]; SH05_09925 (EmtA) [AKD60745.1]
GH23+CBM50+CBM50 (1): SH05_04810 (MltD) [AKD59802.1]
GH24 (1): SH05_11865 [AKD61102.1]
GH25 (1): SH05_14680 [AKD61620.1]
GH31 (2): SH05_22655 [AKD63094.1]; SH05_00880 [AKD59086.1]
GH37 (2): SH05_21895 (TreF) [AKD62951.1]; SH05_09945 (TreA) [AKD60748.1]
GH38 (1): SH05_07505 [AKD60302.1]
GH43+CBM91 (1): SH05_05140 [AKD59861.1]
GH63 (1): SH05_19695 [AKD62536.1]
GH65 (1): SH05_10610 [AKD60868.1]
GH73 (2): SH05_09345 (FlgJ) [AKD60635.1]; SH05_22200 [AKD63005.1]
GH77 (1): SH05_21355 (MalQ) [AKD62849.1]
GH102 (1): SH05_18330 (MltA) [AKD62291.1]
GH103 (1): SH05_17760 [AKD62182.1]
GH186 (2): SH05_09180 (MdoG) [AKD60603.1]; SH05_11185 (MdoD) [AKD60971.1]
GHnc (2): SH05_18545 (fragment) [AKD62329.1]; SH05_09425 [AKD60650.1]
GT2 (9): SH05_09185 [AKD63219.1]; SH05_15985 [AKD61868.1]; SH05_09040 [AKD60579.1]; SH05_14465 [AKD61579.1]; SH05_22450 [AKD63053.1]; SH05_05605 [AKD59949.1]; SH05_15495 [AKD61773.1]; SH05_14445 [AKD61575.1]; SH05_21970 (BcsA) [AKD62963.1]
GT4 (5): SH05_14420 [AKD61570.1]; SH05_14390 [AKD61564.1]; SH05_14330 [AKD61553.1]; SH05_22530 [AKD63069.1]; SH05_22515 [AKD63066.1]
GT5 (1): SH05_21415 (GlgA) [AKD62860.1]
GT8 (2): SH05_22505 [AKD63064.1]; SH05_22510 [AKD63065.1]
GT9 (4): SH05_22480 [AKD63059.1]; SH05_22535 [AKD63070.1]; SH05_22475 [AKD63058.1]; SH05_22490 [AKD63061.1]
GT19 (1): SH05_04660 (LpxB) [AKD59778.1]
GT20 (1): SH05_13640 [AKD61435.1]
GT26 (1): SH05_00460 [AKD59014.1]
GT28 (1): SH05_04185 (MurG) [AKD59686.1]
GT30 (1): SH05_22540 [AKD63071.1]
GT35 (2): SH05_21360 [AKD62850.1]; SH05_21410 [AKD62859.1]
GT51 (3): SH05_21250 (MrcA) [AKD62828.1]; SH05_16825 [AKD62025.1]; SH05_04485 (MrcB) [AKD59744.1]
GT56 (1): SH05_00450 [AKD59012.1]
GT73 (1): SH05_22495 [AKD63062.1]
GT83 (1): SH05_15510 (ArnT) [AKD61776.1]
GT113 (1): SH05_14340 [AKD61555.1]
GT119 (2): SH05_07010 [AKD60213.1]; SH05_04180 [AKD59685.1]
GT120 (1): SH05_00455 [AKD59013.1]
GT121 (1): SH05_22485 [AKD63060.1]
GT131 (1): SH05_14345 [AKD61556.1]
GTnc (1): SH05_14455 [AKD61577.1]
CE4+GH153 (1): SH05_09045 (PgaB) [AKD60580.1]
CE8 (1): SH05_07725 [AKD60337.1]
CE9 (2): SH05_19965 (fragment) [AKD62586.1]; SH05_07205 (NagA) [AKD60245.1]
CE11 (1): SH05_04215 (LpxC) [AKD59692.1]
CBM5+CBM5+CBM5+CBM5+CBM5+GH18 (1): SH05_20955 [AKD62770.1]
CBM34+GH13 (1): SH05_05815 [AKD59986.1]
CBM48+GH13 (2): SH05_21430 [AKD62863.1]; SH05_21425 [AKD62862.1]
CBM50 (4): SH05_17970 (NlpD) [AKD62220.1]; SH05_17560 [AKD62153.1]; SH05_18600 [AKD62338.1]; SH05_13450 [AKD61399.1]